# Lipid metabolism > phytosterol biosynthesis > plant sterol pathway > sterol C-24 methyltransferase

Organism: Prasinoderma coloniale
Source: MapMan bin assignment (PLAZA 5.0)

Genes assigned to this bin (2):
- PRCOL_00006704
- PRCOL_00005003

Identifier: 5.5.1.1
Parent bin: Lipid metabolism > phytosterol biosynthesis > plant sterol pathway
